AGORA2 Corynebacterium mastitidis DSM 44356: Glycolysis/gluconeogenesis
Organism: Corynebacterium mastitidis DSM 44356
26 reactions and 21 genes.

1. 6-phospho-beta-glucosidase, EC 3.2.1.86
   Water + Salicin 6-phosphate → 2-(Hydroxymethyl)phenol + D-Glucose 6-phosphate  (cytosol)
   Genes: B140_RS0109590

2. alpha-D-Glucose 6-phosphate ketol-isomerase, EC 5.3.1.9
   D-Glucose 6-phosphate ⇌ beta-D-glucose 6-phosphate  (cytosol)
   Genes: pgi [B140_RS0109545]

3. beta-D-Glucose 6-phosphate ketol-isomerase, EC 5.3.1.9
   beta-D-glucose 6-phosphate ⇌ D-Fructose 6-phosphate  (cytosol)
   Genes: pgi [B140_RS0109545]

4. Phosphofructokinase, EC 2.7.1.11
   ATP + D-Fructose 6-phosphate → ADP + D-Fructose 1,6-bisphosphate + proton  (cytosol)
   Genes: B140_RS0107005

5. Fructose-Bisphosphate Aldolase, EC 4.1.2.13
   D-Fructose 1,6-bisphosphate ⇌ Dihydroxyacetone phosphate + Glyceraldehyde 3-phosphate  (cytosol)
   Genes: fbaA [B140_RS0103080]

6. Triose-Phosphate Isomerase, EC 5.3.1.1
   Dihydroxyacetone phosphate ⇌ Glyceraldehyde 3-phosphate  (cytosol)
   Genes: tpiA [B140_RS0108075]

7. Glyceraldehyde-3-Phosphate Dehydrogenase, EC 1.2.1.12, 1.2.1.59
   Glyceraldehyde 3-phosphate + Nicotinamide adenine dinucleotide + hydrogenphosphate ⇌ 3-Phospho-D-glyceroyl phosphate + proton + Nicotinamide adenine dinucleotide - reduced  (cytosol)
   Genes: gap [B140_RS0108065]

8. Acylphosphatase, EC 3.6.1.7
   3-Phospho-D-glyceroyl phosphate + Water → 3-Phospho-D-glycerate + proton + hydrogenphosphate  (cytosol)
   Genes: B140_RS0100815

9. Phosphoglycerate Kinase, EC 2.7.2.3
   3-Phospho-D-glycerate + ATP ⇌ 3-Phospho-D-glyceroyl phosphate + ADP  (cytosol)
   Genes: B140_RS0108070

10. Phosphoglycerate Mutase, EC 5.4.2.1, 5.4.2.11, 5.4.2.12
   D-Glycerate 2-phosphate ⇌ 3-Phospho-D-glycerate  (cytosol)
   Genes: B140_RS0109955 or B140_RS0101960

11. Fructose-Bisphosphatase, EC 3.1.3.11
   D-Fructose 1,6-bisphosphate + Water → D-Fructose 6-phosphate + hydrogenphosphate  (cytosol)
   Genes: glpX [B140_RS0108840]

12. Glucose-6-Phosphate Isomerase, EC 5.3.1.9
   D-Glucose 6-phosphate ⇌ D-Fructose 6-phosphate  (cytosol)
   Genes: pgi [B140_RS0109545]

13. Phosphoglucomutase, EC 5.4.2.2, 5.4.2.5, 5.4.2.8
   D-Glucose 1-phosphate ⇌ D-Glucose 6-phosphate  (cytosol)

14. Salicin 6 phosphate glucohydrolase, EC 3.2.1.86
   Water + Salicin 6-phosphate → 2-(Hydroxymethyl)phenol + beta-D-glucose 6-phosphate  (cytosol)
   Genes: B140_RS0109590

15. Arbutin 6-phosphate glucohydrolase, EC 3.2.1.86
   Arbutin 6-phosphate + Water → D-Glucose 6-phosphate + Hydroquinone  (cytosol)
   Genes: B140_RS0109590

16. Arbutin 6-phosphate glucohydrolase, EC 3.2.1.86
   Arbutin 6-phosphate + Water → beta-D-glucose 6-phosphate + Hydroquinone  (cytosol)
   Genes: B140_RS0109590

17. Aldehyde Dehydrogenase (Acetaldehyde, NAD), EC 1.2.1.3, 1.2.1.5
   Acetaldehyde + Water + Nicotinamide adenine dinucleotide → Acetate + 2 proton + Nicotinamide adenine dinucleotide - reduced  (cytosol)
   Genes: B140_RS0106445

18. 6-phospho-beta-glucosidase, EC 3.2.1.86
   6-Phospho-beta-D-glucosyl-(1,4)-D-glucose + Water → D-Glucose 6-phosphate + D-glucose  (cytosol)
   Genes: B140_RS0109590

19. Enolase, EC 4.2.1.11
   D-Glycerate 2-phosphate ⇌ Water + Phosphoenolpyruvate  (cytosol)
   Genes: eno [B140_RS0109015]

20. Pyruvate Kinase, EC 2.7.1.40
   ADP + proton + Phosphoenolpyruvate → ATP + Pyruvate  (cytosol)
   Genes: pyk [B140_RS11535]

21. L-Lactate Dehydrogenase, EC 1.1.1.27
   L-lactate + Nicotinamide adenine dinucleotide ⇌ proton + Nicotinamide adenine dinucleotide - reduced + Pyruvate  (cytosol)
   Genes: B140_RS0101830 or B140_RS0102475

22. fructose-1-phosphate kinase, EC 2.7.1.56
   ATP + D-Fructose 1-phosphate → ADP + D-Fructose 1,6-bisphosphate + proton  (cytosol)
   Genes: unknown gene and B140_RS0100215

23. pyruvate dehydrogenase (dihydrolipoamide dehydrogenase), EC 1.8.1.4
   dihydrolipoamide + Nicotinamide adenine dinucleotide → proton + lipoamide + Nicotinamide adenine dinucleotide - reduced  (cytosol)
   Genes: (lpdA [B140_RS0109870] or B140_RS0106050) or B140_RS0101115

24. Phosphoenolpyruvate Carboxykinase (GTP), EC 4.1.1.32
   GTP + Oxaloacetate → Carbon dioxide + GDP + Phosphoenolpyruvate  (cytosol)
   Genes: B140_RS0102745

25. Phosphofructokinase, EC 2.7.1.11
   ATP + D-Tagatose 6-phosphate → ADP + proton + D-Tagatose 1,6-biphosphate  (cytosol)
   Genes: (B140_RS0100215 and unknown gene) or B140_RS0107005

26. D-Glyceraldehyde:NAD+ Oxidoreductase Ec:1.2.1.3
   D-Glyceraldehyde + Water + Nicotinamide adenine dinucleotide ⇌ D-glycerate + 2 proton + Nicotinamide adenine dinucleotide - reduced  (cytosol)
   Genes: B140_RS0106445